# Polyketide sugar unit biosynthesis - Burkholderia ambifaria AMMD
KEGG pathway bam00523
Organism: Burkholderia ambifaria AMMD (Prokaryotes > Bacteria > Betaproteobacteria > Burkholderia)
Derived from the reference map by orthology, which does not show that the pathway is active here.
Class: Metabolism > Metabolism of terpenoids and polyketides

dTDP-L-Rha biosynthesis, Glc-1P => dTDP-L-Rha (module M00793, complete in this genome):
(1) D-Glucose 1-phosphate => dTDP-glucose. dTTP + D-Glucose 1-phosphate <=> Diphosphate + dTDP-glucose (R02328, EC 2.7.7.24). Catalysed by glucose-1-phosphate thymidylyltransferase: Bamb_0752, Bamb_3386.
(2) dTDP-glucose => dTDP-4-oxo-6-deoxy-D-glucose. dTDP-glucose <=> dTDP-4-oxo-6-deoxy-D-glucose + H2O (R06513, EC 4.2.1.46). Catalysed by dTDP-glucose 4,6-dehydratase: Bamb_0751, Bamb_3383.
(3) dTDP-4-oxo-6-deoxy-D-glucose <=> dTDP-4-dehydro-beta-L-rhamnose (R06514, EC 5.1.3.13). Catalysed by dTDP-4-dehydrorhamnose 3,5-epimerase: Bamb_0753, Bamb_3385.
(4) dTDP-4-dehydro-beta-L-rhamnose => dTDP-L-rhamnose. dTDP-L-rhamnose + NADP+ <=> dTDP-4-dehydro-beta-L-rhamnose + NADPH + H+ (R02777, EC 1.1.1.133). Catalysed by dTDP-4-dehydrorhamnose reductase: Bamb_0754, Bamb_3384, Bamb_6087.

Compounds on the reference map, across all species:
D-Glucose 1-phosphate; dTDP-4-dehydro-beta-L-rhamnose; dTDP-glucose; dTDP-6-deoxy-beta-L-talose; dTDP-L-rhamnose; dTDP-4-amino-4,6-dideoxy-D-glucose; dTDP-D-glucuronate; dTDP-3,4-dioxo-2,6-dideoxy-D-glucose; dTDP-D-fucose; dTDP-4-dimethylamino-4,6-dideoxy-5-C-methyl-D-allose; dTDP-4-oxo-5-C-methyl-L-rhamnose; dTDP-4-amino-4,6-dideoxy-5-C-methyl-D-allose; dTDP-4-oxo-6-deoxy-D-glucose; dTDP-3-oxo-6-deoxy-D-glucose; dTDP-3-oxo-4,6-dideoxy-D-glucose; dTDP-3-amino-3,4,6-trideoxy-D-glucose; dTDP-D-desosamine; dTDP-6-deoxy-D-allose; dTDP-3-methyl-4-oxo-2,6-dideoxy-L-allose; dTDP-L-mycarose; Maltol; dTDP-L-megosamine; dTDP-L-olivose; dTDP-L-oleandrose; dTDP-4-oxo-2,6-dideoxy-D-glucose; dTDP-3-amino-3,6-dideoxy-D-glucose; dTDP-4-oxo-6-deoxy-D-allose; dTDP-4-oxo-2,6-dideoxy-L-mannose; dTDP-4-oxo-2,6-dideoxy-D-allose; dTDP-D-mycaminose; dTDP-3-amino-2,3,6-trideoxy-4-keto-D-glucose; dTDP-5-dimethyl-L-lyxose; dTDP-3-oxo-2,6-dideoxy-D-glucose; dTDP-2,6-dideoxy-D-kanosamine; dTDP-D-angolosamine; dTDP-4-oxo-2,3,6-trideoxy-D-glucose; dTDP-4-amino-2,3,4,6-tetradeoxy-D-glucose; dTDP-D-forosamine; dTDP-3-methyl-4-oxo-2,6-dideoxy-D-glucose; dTDP-3-amino-3,6-dideoxy-alpha-D-galactopyranose; dTDP-3-dimethylamino-3,6-dideoxy-alpha-D-galactopyranose; dTDP-3-dehydro-6-deoxy-alpha-D-galactopyranose; dTDP-3-acetamido-3,6-dideoxy-alpha-D-galactopyranose; dTDP-alpha-D-fucofuranose; dTDP-3-O-methyl-4-oxo-2,6-dideoxy-L-mannose; dTDP-3-N,N-dimethylamino-2,3,6-trideoxy-4-keto-D-glucose; dTDP-3-N,N-dimethylamino-4-oxo-2,3,6-trideoxy-L-allose; dTDP-4-hydroxyamino-4,6-dideoxy-alpha-D-glucose; dTDP-4-deoxy-4-thio-alpha-D-digitoxose; dTDP-3-O-methyl-beta-L-rhamnose; dTDP-4-oxo-alpha-D-xylose; dTDP-4-oxo-2-deoxy-alpha-D-pentos-2-ene; dTDP-4-oxo-2-deoxy-beta-L-xylose; dTDP-4-amino-2,4-dideoxy-beta-L-xylose; dTDP-4-methylamino-2,4-dideoxy-beta-L-xylose; dTDP-4-ethylamino-3-O-methyl-2,4-dideoxy-L-threo-pentopyranose; dTDP-3-methyl-4-oxo-alpha-D-ribopyranose; dTDP-madurosamine

Modules complete in this genome:
dTDP-L-Rha biosynthesis, Glc-1P => dTDP-L-Rha (M00793)

Related pathways:
Novobiocin biosynthesis; Staurosporine biosynthesis; Amino sugar and nucleotide sugar metabolism; Streptomycin biosynthesis
